Menaquinone biosynthesis in Tsuneonella mangrovi C9-11

Genome GCF_002269345.1 (Alphaproteobacteria); 4 of 12 orthologous groups present.

- MenH, 2-succinyl-6-hydroxy-2,4-cyclohexadiene-1-carboxylate synthase (COG0596; EC 4.2.99.20): CJO11_RS01240 (WP_095011077.1, 318 aa), CJO11_RS02460 (WP_240504533.1, 280 aa), CJO11_RS02555 (WP_095011305.1, 251 aa), CJO11_RS02590 (WP_095011312.1, 287 aa), CJO11_RS03090 (WP_169829122.1, 346 aa), CJO11_RS03640 (WP_169829128.1, 323 aa), CJO11_RS04355 (WP_095011617.1, 298 aa), CJO11_RS06650 (WP_095012010.1, 290 aa), CJO11_RS08200 (WP_095012274.1, 242 aa), CJO11_RS09525 (WP_095012503.1, 330 aa), CJO11_RS09820 (WP_095012552.1, 294 aa), CJO11_RS11510 (WP_205651071.1, 314 aa), CJO11_RS12365 (WP_095012975.1, 305 aa)
  5-enolpyruvoyl-6-hydroxy-2-succinyl-cyclohex-3-ene-1-carboxylate = (1R,6R)-6-hydroxy-2-succinyl-cyclohexa-2,4-diene-1-carboxylate + pyruvate
- MenE/FadK, O-succinylbenzoic acid-CoA ligase (COG0318; EC 6.2.1.26): CJO11_RS00570 (WP_095010958.1, 504 aa), CJO11_RS01735 (WP_095011165.1, 536 aa), CJO11_RS06600 (WP_095012000.1, 584 aa), CJO11_RS07925 (WP_095012230.1, 563 aa), CJO11_RS08260 (WP_205651050.1, 514 aa), CJO11_RS08950 (WP_095012402.1, 512 aa), CJO11_RS09450 (WP_169829171.1, 1971 aa), CJO11_RS09900 (WP_095012567.1, 523 aa), CJO11_RS09970 (WP_095012579.1, 565 aa), CJO11_RS10425 (WP_095012657.1, 535 aa), CJO11_RS10870 (WP_095012723.1, 585 aa)
  2-succinylbenzoate + ATP + CoA = 2-succinylbenzoyl-CoA + AMP + diphosphate
- FadM, 1,4-dihydroxy-2-naphthoyl-CoA hydrolase (COG0824; EC 3.1.2.28): CJO11_RS03390 (WP_095011450.1, 150 aa), CJO11_RS06300 (WP_205651113.1, 132 aa), CJO11_RS09390 (WP_095012479.1, 131 aa)
  1,4-dihydroxy-2-naphthoyl-CoA + H2O = 1,4-dihydroxy-2-naphthoate + CoA + H(+)
- MtnN, Futalosine hydrolase (COG0775; EC 3.2.2.26): CJO11_RS02535 (WP_095011301.1, 479 aa)
  futalosine + H2O = dehypoxanthine futalosine + hypoxanthine
Not found in this genome: MenF (COG1169), MenD (COG1165), MenC (COG1441), MenB (COG0447), MenA (COG1575), MqnA (COG1427), Add (COG1816), MqnD (COG2107)
